Coenzyme A biosynthesis in Actinobaculum massiliense ACS-171-V-Col2

Class: Cofactor biosynthesis. Proteins placed by automatic annotation (unreviewed entries).

Sub-pathway: CoA from (R)-pantothenate
Step 1 of 5: pantothenate kinase (EC 2.7.1.33). Genes: coaA (HMPREF9233_01308, K9EC74)
  (R)-pantothenate + ATP = (R)-4'-phosphopantothenate + ADP + H(+) [RHEA:16373]
Step 3 of 5: phosphopantothenoylcysteine decarboxylase (EC 4.1.1.36); phosphopantothenate--cysteine ligase (CTP) (EC 6.3.2.5). Genes: coaBC (HMPREF9233_01596, K9EBK6)
  N-[(R)-4-phosphopantothenoyl]-L-cysteine + H(+) = (R)-4'-phosphopantetheine + CO2 [RHEA:16793]
  (R)-4'-phosphopantothenate + L-cysteine + CTP = N-[(R)-4-phosphopantothenoyl]-L-cysteine + CMP + diphosphate + H(+) [RHEA:19397]
Step 4 of 5: pantetheine-phosphate adenylyltransferase (EC 2.7.7.3). Genes: coaD (HMPREF9233_01457, K9EZ59)
  (R)-4'-phosphopantetheine + ATP + H(+) = 3'-dephospho-CoA + diphosphate [RHEA:19801]
Step 5 of 5: dephospho-CoA kinase (EC 2.7.1.24). Genes: coaE (HMPREF9233_01531, K9EBD7)
  3'-dephospho-CoA + ATP = ADP + CoA + H(+) [RHEA:18245]
